Peptidoglycan biosynthesis in unclassified Lachnoclostridium (metagenomic species pangenome msp_0233)
Subsystem of Gut microbiome atlas model msp_0233, a genome-scale metabolic model of unclassified Lachnoclostridium (metagenomic species pangenome msp_0233). It holds 11 reactions.
The model file names no subsystems; reactions are grouped by the subsystem or pathway that their identifiers have in BiGG, VMH, KEGG or MetaCyc, so a group may be only a fragment of its pathway.

reaction | equation | compartment | EC | gene rule | PMID
rxn03140: UDP-N-acetylmuramoyl-L-alanyl-D-glutamyl-L-lysine:alanyl-D-alanine | ATP + Ala-Ala + UDP-N-acetylmuramoyl-L-alanyl-D-glutamyl-L-lysine -> ADP + Phosphate + H+ + UDP-N-acetylmuramoyl-L-alanyl-D-glutamyl-L-lysyl-D-alanyl-D-alanine | cytosol | 6.3.2.10 | - | -
rxn03141: UDP-N-acetylmuramoyl-L-alanyl-D-glutamyl-L-lysine:alanyl-D-alanine | ATP + Ala-Ala + UDP-N-acetylmuramoyl-L-alanyl-gamma-D-glutamyl-L-lysine -> ADP + Phosphate + H+ + UDPMurAc(oyl-L-Ala-D-gamma-Glu-L-Lys-D-Ala-D-Ala) | cytosol | 6.3.2.10 | - | -
rxn03903: UDPMurAc(oyl-L-Ala-D-gamma-Glu-L-Lys-D-Ala-D-Ala):undecaprenyl- | Undecaprenylphosphate + UDPMurAc(oyl-L-Ala-D-gamma-Glu-L-Lys-D-Ala-D-Ala) <-> UMP + MurAc(oyl-L-Ala-D-gamma-Glu-L-Lys-D-Ala-D-Ala)-diphospho- undecaprenol | cytosol | 2.7.8.13 | - | -
rxn03904: UDPMurAc(oyl-L-Ala-D-gamma-Glu-L-Lys-D-Ala-D-Ala):undecaprenyl- | Undecaprenylphosphate + UDP-N-acetylmuramoyl-L-alanyl-D-glutamyl-6-carboxy-L-lysyl-D-alanyl- D-alanine <-> UMP + Undecaprenyl-diphospho-N-acetylmuramoyl-L-alanyl-D-glutamyl-meso-2-6-diaminopimeloyl-D-alanyl-D-alanine | cytosol | 2.7.8.13 | - | -
rxn03408: UDP-N-acetylglucosamine-N-acetylmuramyl-(pentapeptide)pyrophosphoryl-undecaprenol N-acetylglucosamine transferase | UDP-N-acetylglucosamine + Undecaprenyl-diphospho-N-acetylmuramoyl-L-alanyl-D-glutamyl-meso-2-6-diaminopimeloyl-D-alanyl-D-alanine <-> UDP + Undecaprenyl-diphospho-N-acetylmuramoyl--N-acetylglucosamine-L-ala-D-glu-meso-2-6-diaminopimeloyl-D-ala-D-ala | cytosol | 2.4.1.227 | - | -
rxn03933: UDP-N-acetylglucosamine-N-acetylmuramyl-(pentapeptide)pyrophosphoryl-undecaprenol N-acetylglucosamine transferase | UDP-N-acetylglucosamine + MurAc(oyl-L-Ala-D-gamma-Glu-L-Lys-D-Ala-D-Ala)-diphospho- undecaprenol <-> UDP + Undecaprenyl-diphospho-N-acetylmuramoyl-(N-acetylglucosamine)-L-alanyl-gamma-D-glutamyl-L-lysyl-D-alanyl-D-alanine | cytosol | 2.4.1.227 | - | -
rxn03407: Undecaprenyl-diphospho-N-acetylmuramoyl-(N-acetylglucosamine)- | ATP + NH3 + Undecaprenyl-diphospho-N-acetylmuramoyl-(N-acetylglucosamine)-L-alanyl-gamma-D-glutamyl-L-lysyl-D-alanyl-D-alanine -> ADP + Phosphate + H+ + Undecaprenyl-diphospho-N-acetylmuramoyl-(N-acetylglucosamine)-L-alanyl-D-isoglutaminyl-L-lysyl-D-alanyl-D-alanine | cytosol | 6.3.1.2 | - | -
rxn14297: glycyl-tRNA:undecaprenyl-diphospho-N-acetylmuramoyl-(N-acetylglucosamine)-L-alanyl-D-isoglutaminyl-L-lysyl-D-alanyl-D-alanine N6-glycyltransferase | Undecaprenyl-diphospho-N-acetylmuramoyl-(N-acetylglucosamine)-L-alanyl-D-isoglutaminyl-L-lysyl-D-alanyl-D-alanine + Glycyl-tRNA(Gly) <-> tRNA(Gly) + Und-PP-MurNAc-(GlcNAc)-L-Ala-D-isoglutaminyl-L-Lys-(Gly)-D-Ala-D-Ala | cytosol | 2.3.2.- | - | -
rxn13996: L-alanyl-tRNA:undecaprenyl-diphospho-N-acetylmuramoyl-(N-acetylglucosamine)-L-alanyl-gamma-D-glutamyl-L-lysyl-D-alanyl-D-alanine N6-alanyltransferase | Undecaprenyl-diphospho-N-acetylmuramoyl-(N-acetylglucosamine)-L-alanyl-gamma-D-glutamyl-L-lysyl-D-alanyl-D-alanine + L-Alanyl-tRNA <-> tRNA(Ala) + Undecaprenyl-diphospho-N-acetylmuramoyl-(N-acetylglucosamine)-L-alanyl-gamma-D-glutamyl-L-lysyl-(L-alanyl)-D-alanyl-D-alanine | cytosol | 2.3.2.10 | - | -
rxn14219: L-alanyl-tRNA:undecaprenyl-diphospho-N-acetylmuramoyl-(N-acetylglucosamine)-L-alanyl-gamma-D-glutamyl-L-lysyl-(L-alanyl)-D-alanyl-D-alanine alanyltransferase | L-Alanyl-tRNA + Undecaprenyl-diphospho-N-acetylmuramoyl-(N-acetylglucosamine)-L-alanyl-gamma-D-glutamyl-L-lysyl-(L-alanyl)-D-alanyl-D-alanine <-> tRNA(Ala) + Undecaprenyl-diphospho-N-acetylmuramoyl-(N-acetylglucosamine)-L-alanyl-gamma-D-glutamyl-L-lysyl-(L-alanyl-L-alanyl)-D-alanyl-D-alanine | cytosol | 2.3.2.- | - | -
rxn03901: Undecaprenyl-diphosphate phosphohydrolase | H2O + Bactoprenyl diphosphate -> Phosphate + H+ + Undecaprenylphosphate | cytosol | 3.6.1.27 | - | -